Thiamine metabolism in Vescimonas fastidiosa
Subsystem of 2714353.3 (emmamglass/ProbioticsAndWomensHealth), a genome-scale metabolic model of Vescimonas fastidiosa. It holds 10 reactions and 11 genes.
The model file names no subsystems; reactions are grouped by the subsystem or pathway that their identifiers have in BiGG, VMH, KEGG or MetaCyc, so a group may be only a fragment of its pathway.
Gene identifiers with a prefix, such as bthi:BTK_04255, appear to be sequence matches in KEGG and can belong to other species.

- (2R,5Z)-4-methyl-5-[2-(phosphonatooxy)ethylidene]-2,5-dihydro-1,3-thiazole-2-carboxylate → 2-(2-Carboxy-4-methylthiazol-5-yl)ethyl phosphate in the cytosol. 2-(2-carboxy-4-methylthiazol-5-yl)ethyl phosphate isomerase (EC 5.3.99.10), encoded by bthi:BTK_04255.
- Pyruvate + H+ + Glyceraldehyde3-phosphate → CO2 + 1-deoxy-D-xylulose5-phosphate in the cytosol. 1-Deoxy-D-Xylulose-5-Phosphate Synthase (EC 2.2.1.7), encoded by obj:EIO64_17930.
- 4-Methyl-5--2-hydroxyethyl-thiazole + ATP ⇌ ADP + H+ + 4-Methyl-5--2-phosphoethyl-thiazole in the cytosol. Hydroxyethylthiazole Kinase (EC 2.7.1.50), encoded by bmet:BMMGA3_07545 or bhu:bhn_I2116.
- 4-Methyl-5--2-phosphoethyl-thiazole + 4-Amino-2-methyl-5-diphosphomethylpyrimidine + H+ ⇌ PPi + Thiamine phosphate in the cytosol. Tmp-Ppase (EC 2.5.1.3), encoded by coo:CCU_03370.
- Thiamine phosphate + H2O → Thiamin + Phosphate + H+ in the cytosol. Rxnqt-4191.D (EC 3.1.3.-, 3.1.3.100, 3.1.3.2), encoded by obj:EIO64_00325 or psuu:Psuf_007680.
- ATP + Thiamin ⇌ AMP + TPP + H+ in the cytosol. Thiamine Pyrophosphokinase (EC 2.7.6.2), encoded by amij:EQM06_07595.
- H2O + TPP ⇌ Phosphate + H+ + Thiamine phosphate in the cytosol. Thiamin Diphosphate Phosphohydrolase (EC 3.6.1.15), encoded by obj:EIO64_00325 or psuu:Psuf_007680 or ova:OBV_18660.
- Toxopyrimidine + 4-Methyl-5--2-hydroxyethyl-thiazole → H2O + Thiamin in the cytosol. Thiamin Hydrolase (EC 3.5.99.2), encoded by obj:EIO64_01180.
- ATP + Toxopyrimidine ⇌ ADP + H+ + 4-Amino-5-phosphomethyl-2-methylpyrimidine in the cytosol. Hydroxymethylpyrimidine Kinase (Phosphorylating) (EC 2.7.1.49), encoded by fpa:FPR_28350.
- 4-Amino-5-phosphomethyl-2-methylpyrimidine + ATP ⇌ ADP + 4-Amino-2-methyl-5-diphosphomethylpyrimidine in the cytosol. Hydroxymethylpyrimidine Phosphokinase (EC 2.7.4.7), encoded by fpa:FPR_28350.